One subsystem of Hypericibacter-adhaerens (paromita98/RECONSTRUCTION-OF-GENOME-SCALE-METABOLIC-MODEL), a genome-scale metabolic model of Hypericibacter adhaerens: 47 reactions and 1 gene.

1. Butanoate:CoA ligase (AMP-forming), EC 6.2.1.3
   ATP + CoA + Butyrate -> PPi + H+ + AMP + Butyryl-CoA  (cytosol)
   Genes: NZ_CP042582_1_3287269_3285674

2. FACOAL140(ISO), EC 6.2.1.3
   ATP + CoA + fa1 -> PPi + AMP + fa1coa  (cytosol)
   Genes: NZ_CP042582_1_3287269_3285674

3. FACOAL150(anteiso), EC 6.2.1.3
   ATP + CoA + fa4 -> PPi + AMP + fa4coa  (cytosol)
   Genes: NZ_CP042582_1_3287269_3285674

4. FACOAL150(ISO), EC 6.2.1.3
   ATP + CoA + fa3 -> PPi + AMP + fa3coa  (cytosol)
   Genes: NZ_CP042582_1_3287269_3285674

5. FACOAL160(ISO), EC 6.2.1.3
   ATP + CoA + fa6 -> PPi + AMP + fa6coa  (cytosol)
   Genes: NZ_CP042582_1_3287269_3285674

6. FACOAL170(anteiso), EC 6.2.1.3
   ATP + CoA + fa12 -> PPi + AMP + fa12coa  (cytosol)
   Genes: NZ_CP042582_1_3287269_3285674

7. FACOAL170(ISO), EC 6.2.1.3
   ATP + CoA + fa11 -> PPi + AMP + fa11coa  (cytosol)
   Genes: NZ_CP042582_1_3287269_3285674

8. fatty-acid-CoA ligase (decanoate transport via vectoral Co-A coupling), EC 6.2.1.3
   ATP [cytosol] + CoA [cytosol] + H+ [extracellular space] + Decanoate [extracellular space] -> PPi [cytosol] + 2 H+ [cytosol] + AMP [cytosol] + Decanoyl-CoA [cytosol]
   Genes: NZ_CP042582_1_3287269_3285674

9. decanoyl-CoA hydrolase, EC 3.1.2.2
   H2O + Decanoyl-CoA -> H+ + CoA + Decanoate  (cytosol)

10. fatty-acid--CoA ligase (decanoate), peroxisomal, EC 6.2.1.3
   ATP + CoA + Decanoate -> PPi + H+ + AMP + Decanoyl-CoA  (cytosol)
   Genes: NZ_CP042582_1_3287269_3285674

11. fatty-acid-CoA ligase (dodecanoate transport via vectoral Co-A coupling), EC 6.2.1.3
   ATP [cytosol] + CoA [cytosol] + H+ [extracellular space] + ddca [extracellular space] -> PPi [cytosol] + 2 H+ [cytosol] + AMP [cytosol] + Lauroyl-CoA [cytosol]
   Genes: NZ_CP042582_1_3287269_3285674

12. lauroyl-CoA hydrolase, EC 3.1.2.2
   H2O + Lauroyl-CoA -> H+ + CoA + ddca  (cytosol)

13. acyl-coenzyme A ligase, EC 6.2.1.3
   ATP + CoA + ddca -> PPi + H+ + AMP + Lauroyl-CoA  (cytosol)
   Genes: NZ_CP042582_1_3287269_3285674

14. fatty-acid-CoA ligase (tetradecanoate transport via vectoral Co-A coupling), EC 6.2.1.3
   ATP [cytosol] + CoA [cytosol] + H+ [extracellular space] + Myristic acid [extracellular space] -> PPi [cytosol] + 2 H+ [cytosol] + AMP [cytosol] + Myristoyl-CoA [cytosol]
   Genes: NZ_CP042582_1_3287269_3285674

15. myristoyl-CoA hydrolase, EC 3.1.2.2
   H2O + Myristoyl-CoA -> H+ + CoA + Myristic acid  (cytosol)

16. acyl-coenzyme A ligase, EC 6.2.1.3
   ATP + CoA + Myristic acid -> PPi + H+ + AMP + Myristoyl-CoA  (cytosol)
   Genes: NZ_CP042582_1_3287269_3285674

17. fatty-acid-CoA ligase (tetradecenoate transport via vectoral Co-A coupling), EC 6.2.1.3
   ATP [cytosol] + CoA [cytosol] + H+ [extracellular space] + tetradecenoate [extracellular space] -> PPi [cytosol] + H+ [cytosol] + AMP [cytosol] + Tetradecenoyl-CoA [cytosol]
   Genes: NZ_CP042582_1_3287269_3285674

18. fatty-acid-CoA ligase (hexadecanoate transport via vectoral Co-A coupling), EC 6.2.1.3
   ATP [cytosol] + CoA [cytosol] + H+ [extracellular space] + Palmitate [extracellular space] -> PPi [cytosol] + 2 H+ [cytosol] + AMP [cytosol] + Palmitoyl-CoA [cytosol]
   Genes: NZ_CP042582_1_3287269_3285674

19. Palmitoyl-CoA hydrolase, EC 3.1.2.2
   H2O + Palmitoyl-CoA -> H+ + CoA + Palmitate  (cytosol)

20. Palmitate:CoA ligase (AMP-forming), EC 6.2.1.3
   ATP + CoA + Palmitate -> PPi + H+ + AMP + Palmitoyl-CoA  (cytosol)
   Genes: NZ_CP042582_1_3287269_3285674

21. fatty-acid-CoA ligase (hexadecenoate transport via vectoral Co-A coupling), EC 6.2.1.3
   ATP [cytosol] + CoA [cytosol] + H+ [extracellular space] + hexadecenoate [extracellular space] -> PPi [cytosol] + H+ [cytosol] + AMP [cytosol] + Hexadecenoyl-CoA [cytosol]
   Genes: NZ_CP042582_1_3287269_3285674

22. fatty-acid-CoA ligase (octadecanoate transport via vectoral Co-A coupling), EC 6.2.1.3
   ATP [cytosol] + CoA [cytosol] + H+ [extracellular space] + ocdca [extracellular space] -> PPi [cytosol] + 2 H+ [cytosol] + AMP [cytosol] + strcoa [cytosol]
   Genes: NZ_CP042582_1_3287269_3285674

23. Stearoyl-CoA hydrolase, EC 3.1.2.2
   H2O + strcoa -> H+ + CoA + ocdca  (cytosol)

24. acyl-coenzyme A ligase, EC 6.2.1.3
   ATP + CoA + ocdca -> PPi + H+ + AMP + strcoa  (cytosol)
   Genes: NZ_CP042582_1_3287269_3285674

25. fatty-acid-CoA ligase (octadecenoate transport via vectoral Co-A coupling), EC 6.2.1.3
   ATP [cytosol] + CoA [cytosol] + H+ [extracellular space] + octadecenoate [extracellular space] -> PPi [cytosol] + H+ [cytosol] + AMP [cytosol] + Octadecenoyl-CoA [cytosol]
   Genes: NZ_CP042582_1_3287269_3285674

26. fatty-acid-CoA ligase (hexanoate transport via vectoral Co-A coupling), EC 6.2.1.3
   ATP [cytosol] + CoA [cytosol] + H+ [extracellular space] + Hexanoate [extracellular space] -> PPi [cytosol] + 2 H+ [cytosol] + AMP [cytosol] + Hexanoyl-CoA [cytosol]
   Genes: NZ_CP042582_1_3287269_3285674

27. fatty-acid-CoA ligase (octanoate transport via vectoral Co-A coupling), EC 6.2.1.3
   ATP [cytosol] + CoA [cytosol] + H+ [extracellular space] + octanoate [extracellular space] -> PPi [cytosol] + 2 H+ [cytosol] + AMP [cytosol] + Octanoyl-CoA [cytosol]
   Genes: NZ_CP042582_1_3287269_3285674

28. octanoyl-CoA ligase, EC 6.2.1.3
   ATP + CoA + octanoate -> PPi + H+ + AMP + Octanoyl-CoA  (cytosol)
   Genes: NZ_CP042582_1_3287269_3285674

29. fatty-acid--CoA ligase (octadecynoate), EC 6.2.1.3
   ATP + CoA + octadecynoate -> PPi + AMP + Octadecynoyl-CoA  (cytosol)
   Genes: NZ_CP042582_1_3287269_3285674

30. fatty-acid--CoA ligase (Iso-C16:1), EC 6.2.1.3
   ATP + CoA + Fatty acid (Iso-C16:1) <-> PPi + H+ + AMP + Iso-C16:1 CoA  (cytosol)
   Genes: NZ_CP042582_1_3287269_3285674

31. fatty-acid--CoA ligase (anteiso-C17:1), EC 6.2.1.3
   ATP + CoA + Fatty acid (Anteiso-C17:1) <-> PPi + H+ + AMP + Anteiso-C17:1 CoA  (cytosol)
   Genes: NZ_CP042582_1_3287269_3285674

32. fatty-acid--CoA ligase (Iso-C17:1), EC 6.2.1.3
   ATP + CoA + Fatty acid (Iso-C17:1) <-> PPi + H+ + AMP + Iso-C17:1 CoA  (cytosol)
   Genes: NZ_CP042582_1_3287269_3285674

33. fatty-acid--CoA ligase (Iso-C14:0), EC 6.2.1.3
   ATP + CoA + fa1 -> PPi + AMP + Iso-C14:0 CoA  (cytosol)
   Genes: NZ_CP042582_1_3287269_3285674

34. fatty-acid--CoA ligase (anteiso-C15:0), EC 6.2.1.3
   ATP + CoA + fa4 -> PPi + AMP + Anteiso-C15:0 CoA  (cytosol)
   Genes: NZ_CP042582_1_3287269_3285674

35. fatty-acid--CoA ligase (Iso-C15:0), EC 6.2.1.3
   ATP + CoA + fa3 -> PPi + AMP + Iso-C15:0 CoA  (cytosol)
   Genes: NZ_CP042582_1_3287269_3285674

36. fatty-acid--CoA ligase (Iso-C16:0), EC 6.2.1.3
   ATP + CoA + fa6 -> PPi + AMP + Iso-C16:0 CoA  (cytosol)
   Genes: NZ_CP042582_1_3287269_3285674

37. fatty-acid--CoA ligase (Iso-C17:0), EC 6.2.1.3
   ATP + CoA + fa11 -> PPi + AMP + Iso-C17:0 CoA  (cytosol)
   Genes: NZ_CP042582_1_3287269_3285674

38. Icosanoyl-CoA hydrolase, EC 3.1.2.2
   H2O + Icosanoyl-CoA -> 2 H+ + CoA + Arachidic acid  (cytosol)

39. Oleoyl-CoA hydrolase, EC 3.1.2.2
   H2O + Oleoyl-CoA -> H+ + CoA + Oleate  (cytosol)

40. acyl coa transferase (c18:1(c9)), EC 6.2.1.3
   ATP + CoA + Oleate -> PPi + H+ + AMP + cis-octadec-9-enoyl-coa  (cytosol)
   Genes: NZ_CP042582_1_3287269_3285674

41. Linoleoyl-CoA hydrolase, EC 3.1.2.2
   H2O + Linoleoyl-CoA -> 2 H+ + CoA + Linoleate  (cytosol)

42. rxn11713, EC 3.1.2.2
   H2O + alpha-Linolenoyl-CoA -> 2 H+ + CoA + Linolenate  (cytosol)

43. rxn11714, EC 3.1.2.2
   H2O + (5Z,8Z,11Z,14Z,17Z)-Icosapentaenoyl-CoA -> 2 H+ + CoA + Eicosapentaenoic acid  (cytosol)

44. rxn11715, EC 3.1.2.2
   H2O + (4Z,7Z,10Z,13Z,16Z,19Z)-Docosahexaenoyl-CoA -> 2 H+ + CoA + Docosahexaenoic acid  (cytosol)

45. rxn11716, EC 3.1.2.2
   H2O + gamma-Linolenoyl-CoA -> 2 H+ + CoA + Gamolenic acid  (cytosol)

46. rxn11717, EC 3.1.2.2
   H2O + 8,11,14-Icosatrienoyl-CoA -> 2 H+ + CoA + 8,11,14-Icosatrienoate  (cytosol)

47. rxn11718, EC 3.1.2.2
   H2O + Arachidonyl-CoA -> 2 H+ + CoA + Arachidonate  (cytosol)

Subsystem: stearate biosynthesis I (animals and fungi)